# Histidine metabolism - Shewanella chilikensis
KEGG pathway schk00340
Organism: Shewanella chilikensis (Prokaryotes > Bacteria > other Gammaproteobacteria > Shewanella)
Projected from a reference pathway through KEGG orthologs, so not all of it need apply to this organism.
Class: Metabolism > Amino acid metabolism

Histidine biosynthesis, PRPP => histidine (module M00026, complete in this genome):
1. 5-Phospho-alpha-D-ribose 1-diphosphate <=> 1-(5-Phospho-D-ribosyl)-ATP. 1-(5-Phospho-D-ribosyl)-ATP + Diphosphate <=> ATP + 5-Phospho-alpha-D-ribose 1-diphosphate (R01071, EC 2.4.2.17). Catalysed by ATP phosphoribosyltransferase: hisG (GII14_12095).
2. 1-(5-Phospho-D-ribosyl)-ATP => Phosphoribosyl-AMP. 1-(5-Phospho-D-ribosyl)-ATP + H2O <=> Phosphoribosyl-AMP + Diphosphate (R04035, EC 3.6.1.31). Catalysed by phosphoribosyl-AMP cyclohydrolase / phosphoribosyl-ATP pyrophosphohydrolase: GII14_12130.
3. Phosphoribosyl-AMP => 5-(5-Phospho-D-ribosylaminoformimino)-1-(5-phosphoribosyl)-imidazole-4-carboxamide. Phosphoribosyl-AMP + H2O <=> 5-(5-Phospho-D-ribosylaminoformimino)-1-(5-phosphoribosyl)-imidazole-4-carboxamide (R04037, EC 3.5.4.19). Catalysed by phosphoribosyl-AMP cyclohydrolase / phosphoribosyl-ATP pyrophosphohydrolase: GII14_12130.
4. 5-(5-Phospho-D-ribosylaminoformimino)-1-(5-phosphoribosyl)-imidazole-4-carboxamide <=> N-(5'-Phospho-D-1'-ribulosylformimino)-5-amino-1-(5''-phospho-D-ribosyl)-4-imidazolecarboxamide (R04640, EC 5.3.1.16). Catalysed by phosphoribosylformimino-5-aminoimidazole carboxamide ribotide isomerase: hisA (GII14_12120).
5. N-(5'-Phospho-D-1'-ribulosylformimino)-5-amino-1-(5''-phospho-D-ribosyl)-4-imidazolecarboxamide => D-erythro-1-(Imidazol-4-yl)glycerol 3-phosphate. N-(5'-Phospho-D-1'-ribulosylformimino)-5-amino-1-(5''-phospho-D-ribosyl)-4-imidazolecarboxamide + L-Glutamine <=> D-erythro-1-(Imidazol-4-yl)glycerol 3-phosphate + 1-(5'-Phosphoribosyl)-5-amino-4-imidazolecarboxamide + L-Glutamate (R04558, EC 4.3.2.10). Catalysed by imidazole glycerol-phosphate synthase subunit HisF: hisF (GII14_12125); imidazole glycerol-phosphate synthase subunit HisH: hisH (GII14_12115).
6. D-erythro-1-(Imidazol-4-yl)glycerol 3-phosphate => 3-(Imidazol-4-yl)-2-oxopropyl phosphate. D-erythro-1-(Imidazol-4-yl)glycerol 3-phosphate <=> 3-(Imidazol-4-yl)-2-oxopropyl phosphate + H2O (R03457, EC 4.2.1.19). Catalysed by imidazoleglycerol-phosphate dehydratase / histidinol-phosphatase: hisB (GII14_12110).
7. 3-(Imidazol-4-yl)-2-oxopropyl phosphate <=> L-Histidinol phosphate. L-Histidinol phosphate + 2-Oxoglutarate <=> 3-(Imidazol-4-yl)-2-oxopropyl phosphate + L-Glutamate (R03243, EC 2.6.1.9). Catalysed by histidinol-phosphate aminotransferase: GII14_12105, GII14_16495.
8. L-Histidinol phosphate => L-Histidinol. L-Histidinol phosphate + H2O <=> L-Histidinol + Orthophosphate (R03013, EC 3.1.3.15). Catalysed by imidazoleglycerol-phosphate dehydratase / histidinol-phosphatase: hisB.
9. L-Histidinol => L-Histidinal. L-Histidinol + NAD+ <=> L-Histidinal + NADH + H+ (R03012, EC 1.1.1.23). Catalysed by histidinol dehydrogenase: hisD (GII14_12100).
10. L-Histidinal => L-Histidine. L-Histidinal + H2O + NAD+ <=> L-Histidine + NADH + H+ (R01163, EC 1.1.1.23). Catalysed by histidinol dehydrogenase: hisD.

Histidine degradation, histidine => N-formiminoglutamate => glutamate (module M00045, complete in this genome):
1. L-Histidine => Urocanate. L-Histidine <=> Urocanate + Ammonia (R01168, EC 4.3.1.3). Catalysed by histidine ammonia-lyase: GII14_13695, GII14_20410, GII14_21365, hutH (GII14_21540).
2. Urocanate => 4-Imidazolone-5-propanoate. 4-Imidazolone-5-propanoate <=> Urocanate + H2O (R02914, EC 4.2.1.49). Catalysed by urocanate hydratase: GII14_21545.
3. 4-Imidazolone-5-propanoate => N-Formimino-L-glutamate. 4-Imidazolone-5-propanoate + H2O <=> N-Formimino-L-glutamate (R02288, EC 3.5.2.7). Catalysed by imidazolonepropionase: GII14_21555.
4. N-Formimino-L-glutamate => N-Formyl-L-glutamate. Reaction R02286. No gene is listed for this step.
5. N-Formyl-L-glutamate => L-Glutamate. Reaction R00525. No gene is listed for this step.
  Alternative to steps 4-5: N-Formimino-L-glutamate => L-Glutamate. N-Formimino-L-glutamate + H2O <=> L-Glutamate + Formamide (R02285, EC 3.5.3.8). Catalysed by formiminoglutamase: GII14_19455.

Further reactions:
  L-Glutamate + L-Cysteine => gamma-L-Glutamyl-L-cysteine. ATP + L-Glutamate + L-Cysteine <=> ADP + Orthophosphate + gamma-L-Glutamyl-L-cysteine (R00894, EC 6.3.2.2). Catalysed by glutamate---cysteine ligase: GII14_07260.
  Urocanate => Dihydrourocanate. Dihydrourocanate + Acceptor <=> Urocanate + Reduced acceptor (R10330, EC 1.3.99.33). Catalysed by urocanate reductase: GII14_21340.

Modules complete in this genome:
  Histidine biosynthesis, PRPP => histidine (M00026)
  Histidine degradation, histidine => N-formiminoglutamate => glutamate (M00045)
